# Propanoate metabolism - Mycobacterium tuberculosis H37Rv
KEGG pathway mtu00640
Organism: Mycobacterium tuberculosis H37Rv (Prokaryotes > Bacteria > Actinomycetota > Mycobacterium)
Projected from a reference pathway through KEGG orthologs, so not all of it need apply to this organism.
Class: Metabolism > Carbohydrate metabolism

Propanoyl-CoA metabolism, propanoyl-CoA => succinyl-CoA (module M00741, complete in this genome)
(1) Propanoyl-CoA => (S)-Methylmalonyl-CoA. ATP + Propanoyl-CoA + HCO3- <=> ADP + Orthophosphate + (S)-Methylmalonyl-CoA (R01859, EC 6.4.1.3). Catalysed by acetyl-CoA/propionyl-CoA/long-chain acyl-CoA carboxylase, biotin carboxylase, biotin carboxyl carrier protein: accA3 (Rv3285); acetyl-CoA/propionyl-CoA carboxylase carboxyl transferase subunit: accD6 (Rv2247); propionyl-CoA/long-chain acyl-CoA carboxylase carboxyl transferase subunit: accD5 (Rv3280); acyl-CoA carboxylase epsilon subunit: accE5 (Rv3281).
(2) (S)-Methylmalonyl-CoA <=> (R)-Methylmalonyl-CoA. (R)-Methylmalonyl-CoA <=> (S)-Methylmalonyl-CoA (R02765, EC 5.1.99.1). Catalysed by methylmalonyl-CoA/ethylmalonyl-CoA epimerase: Rv1322A.
(3) (R)-Methylmalonyl-CoA <=> Succinyl-CoA (R00833, EC 5.4.99.2). Catalysed by methylmalonyl-CoA mutase: mutB (Rv1493), mutA (Rv1492).

Further reactions
* Propenoyl-CoA <=> 3-Hydroxypropionyl-CoA. 3-Hydroxypropionyl-CoA <=> Propenoyl-CoA + H2O (R03045, EC 4.2.1.17). Catalysed by enoyl-CoA hydratase: echA8 (Rv1070c), echA14 (Rv2486), echA12 (Rv1472), echA17 (Rv3039c); 3-hydroxyacyl-CoA dehydrogenase / enoyl-CoA hydratase / 3-hydroxybutyryl-CoA epimerase: fadB (Rv0860).
* 3-Oxopropanoate => Acetyl-CoA. 3-Oxopropanoate + CoA + NAD+ <=> Acetyl-CoA + CO2 + NADH + H+ (R00705, EC 1.2.1.18, 1.2.1.27). Catalysed by malonate-semialdehyde dehydrogenase (acetylating) / methylmalonate-semialdehyde dehydrogenase: mmsA (Rv0753c).
* 3-Oxopropanoate => Acetyl-CoA. 3-Oxopropanoate + CoA + NADP+ <=> Acetyl-CoA + CO2 + NADPH + H+ (R00706, EC 1.2.1.18). Catalysed by malonate-semialdehyde dehydrogenase (acetylating) / methylmalonate-semialdehyde dehydrogenase: mmsA.
* 2-Methylcitrate => (Z)-But-2-ene-1,2,3-tricarboxylate. 2-Methylcitrate <=> (Z)-But-2-ene-1,2,3-tricarboxylate + H2O (R04424, EC 4.2.1.79). Catalysed by 2-methylcitrate dehydratase: prpD (Rv1130).
* Propanoyl-CoA <=> Propionyladenylate. Propionyladenylate + CoA <=> AMP + Propanoyl-CoA (R00926, EC 6.2.1.1). Catalysed by acetyl-CoA synthetase: acs (Rv3667).
* Propionyladenylate <=> Propanoate. ATP + Propanoate <=> Diphosphate + Propionyladenylate (R01354, EC 6.2.1.1). Catalysed by acetyl-CoA synthetase: acs.
* Propanoyl phosphate <=> Propanoyl-CoA. Propanoyl-CoA + Orthophosphate <=> Propanoyl phosphate + CoA (R00921, EC 2.3.1.8). Catalysed by phosphate acetyltransferase: pta (Rv0408).
* Thiamin diphosphate + 2-Oxobutanoate => 2-(alpha-Hydroxypropyl)thiamine diphosphate. 2-Oxobutanoate + Thiamin diphosphate <=> 2-(alpha-Hydroxypropyl)thiamine diphosphate + CO2 (R10996, EC 1.2.4.4). Catalysed by 2-oxoisovalerate dehydrogenase E1 component subunit alpha: bkdA (Rv2497c); 2-oxoisovalerate dehydrogenase E1 component subunit beta: bkdB (Rv2496c).
* 2-(alpha-Hydroxypropyl)thiamine diphosphate + Enzyme N6-(lipoyl)lysine <=> Enzyme N6-(S-propyldihydrolipoyl)lysine + Thiamin diphosphate (R10997, EC 1.2.4.4). Catalysed by 2-oxoisovalerate dehydrogenase E1 component subunit alpha: bkdA; 2-oxoisovalerate dehydrogenase E1 component subunit beta: bkdB.
* Enzyme N6-(S-propyldihydrolipoyl)lysine => Enzyme N6-(dihydrolipoyl)lysine + Propanoyl-CoA. Propanoyl-CoA + Enzyme N6-(dihydrolipoyl)lysine <=> CoA + Enzyme N6-(S-propyldihydrolipoyl)lysine (R10998, EC 2.3.1.168). Catalysed by 2-oxoisovalerate dehydrogenase E2 component (dihydrolipoyl transacylase): bkdC (Rv2495c).
* Enzyme N6-(dihydrolipoyl)lysine => Enzyme N6-(lipoyl)lysine. Enzyme N6-(dihydrolipoyl)lysine + NAD+ <=> Enzyme N6-(lipoyl)lysine + NADH + H+ (R07618, EC 1.8.1.4). Catalysed by dihydrolipoyl dehydrogenase: lpdC (Rv0462).
* Propanoate <=> Propanoyl phosphate. ATP + Propanoate <=> ADP + Propanoyl phosphate (R01353, EC 2.7.2.1). Catalysed by acetate kinase: ackA (Rv0409).
* beta-Alanine <=> 3-Oxopropanoate. beta-Alanine + 2-Oxoglutarate <=> 3-Oxopropanoate + L-Glutamate (R00908, EC 2.6.1.19). Catalysed by 4-aminobutyrate aminotransferase / (S)-3-amino-2-methylpropionate transaminase / 5-aminovalerate transaminase: gabT (Rv2589).
* Acetyl-CoA => Malonyl-CoA. ATP + Acetyl-CoA + HCO3- <=> ADP + Orthophosphate + Malonyl-CoA (R00742, EC 6.4.1.2). Catalysed by acetyl-CoA/propionyl-CoA/long-chain acyl-CoA carboxylase, biotin carboxylase, biotin carboxyl carrier protein: accA3; acetyl-CoA/propionyl-CoA carboxylase carboxyl transferase subunit: accD6.
* (S)-Methylmalonate semialdehyde => Propanoyl-CoA. (S)-Methylmalonate semialdehyde + CoA + NAD+ <=> Propanoyl-CoA + CO2 + NADH + H+ (R00935, EC 1.2.1.27). Catalysed by malonate-semialdehyde dehydrogenase (acetylating) / methylmalonate-semialdehyde dehydrogenase: mmsA.
* Succinate <=> Succinyl-CoA. ATP + Succinate + CoA <=> ADP + Orthophosphate + Succinyl-CoA (R00405, EC 6.2.1.5). Catalysed by succinyl-CoA synthetase alpha subunit: sucD (Rv0952); succinyl-CoA synthetase beta subunit: sucC (Rv0951).

Modules complete in this genome
* Propanoyl-CoA metabolism, propanoyl-CoA => succinyl-CoA (M00741)
* Methylcitrate cycle (M00982)
